Tetrahydrofolate interconversion in Streptomyces echinatus

Class: One-carbon metabolism. Proteins placed by automatic annotation (unreviewed entries).

Member: glycine hydroxymethyltransferase (EC 2.1.2.1). Genes: glyA (FHS34_002883, A0A7W9PT87), glyA (FHS34_004836, A0A7W9PY58), glyA (FHS34_005812, A0A7W9PYJ9), glyA (FHS34_002231, A0A7W9UPW4)
  (6R)-5,10-methylene-5,6,7,8-tetrahydrofolate + glycine + H2O = (6S)-5,6,7,8-tetrahydrofolate + L-serine [RHEA:15481]
Member: methylenetetrahydrofolate reductase (NADH) (EC 1.5.1.54); methylenetetrahydrofolate reductase [NAD(P)H] (EC 1.5.1.20). Genes: FHS34_007253 (A0A7W9Q171)
  (6S)-5-methyl-5,6,7,8-tetrahydrofolate + NAD(+) = (6R)-5,10-methylene-5,6,7,8-tetrahydrofolate + NADH + H(+) [RHEA:19821]
Member: methylenetetrahydrofolate dehydrogenase (NADP(+)) (EC 1.5.1.5); methenyltetrahydrofolate cyclohydrolase (EC 3.5.4.9). Genes: folD (FHS34_007781, A0A7W9Q2R8)
  (6R)-5,10-methylene-5,6,7,8-tetrahydrofolate + NADP(+) = (6R)-5,10-methenyltetrahydrofolate + NADPH [RHEA:22812]
  (6R)-5,10-methenyltetrahydrofolate + H2O = (6R)-10-formyltetrahydrofolate + H(+) [RHEA:23700]
Member: methenyltetrahydrofolate cyclohydrolase (EC 3.5.4.9); methylenetetrahydrofolate dehydrogenase (NADP(+)) (EC 1.5.1.5). Genes: folD (FHS34_002861, A0A7W9PTY9)
  (6R)-5,10-methenyltetrahydrofolate + H2O = (6R)-10-formyltetrahydrofolate + H(+) [RHEA:23700]
  (6R)-5,10-methylene-5,6,7,8-tetrahydrofolate + NADP(+) = (6R)-5,10-methenyltetrahydrofolate + NADPH [RHEA:22812]
Other members. Genes: FHS34_005250 (A0A7W9USQ6)
